Organism: Mimulus guttatus
Source: PlantRegMap (part 1 of 2)
Method: promoter scan with the factor's binding motif, no further support

Genes with the motif in their promoter (2895):
Migut.A00030, Migut.A00032, Migut.A00047, Migut.A00049, Migut.A00077, Migut.A00082, Migut.A00093, Migut.A00099, Migut.A00102, Migut.A00115, Migut.A00117, Migut.A00124, Migut.A00131, Migut.A00141, Migut.A00153, Migut.A00161, Migut.A00171, Migut.A00176, Migut.A00233, Migut.A00262, Migut.A00273, Migut.A00274, Migut.A00281, Migut.A00283, Migut.A00288,
Migut.A00336, Migut.A00339, Migut.A00341, Migut.A00360, Migut.A00362, Migut.A00370, Migut.A00385, Migut.A00405, Migut.A00414, Migut.A00415, Migut.A00420, Migut.A00433, Migut.A00455, Migut.A00456, Migut.A00472, Migut.A00474, Migut.A00481, Migut.A00516, Migut.A00518, Migut.A00533, Migut.A00541, Migut.A00545, Migut.A00553, Migut.A00556, Migut.A00557,
Migut.A00567, Migut.A00571, Migut.A00584, Migut.A00586, Migut.A00598, Migut.A00601, Migut.A00602, Migut.A00603, Migut.A00604, Migut.A00615, Migut.A00629, Migut.A00650, Migut.A00651, Migut.A00658, Migut.A00677, Migut.A00684, Migut.A00696, Migut.A00725, Migut.A00732, Migut.A00757, Migut.A00760, Migut.A00766, Migut.A00767, Migut.A00778, Migut.A00782,
Migut.A00803, Migut.A00810, Migut.A00820, Migut.A00831, Migut.A00841, Migut.A00857, Migut.A00861, Migut.A00878, Migut.A00881, Migut.A00906, Migut.A00920, Migut.A00954, Migut.A00956, Migut.A00996, Migut.A01003, Migut.A01006, Migut.A01025, Migut.A01047, Migut.A01049, Migut.A01050, Migut.A01079, Migut.A01081, Migut.A01087, Migut.A01090, Migut.A01094,
Migut.A01119, Migut.A01130, Migut.A01141, Migut.A01146, Migut.A01160, Migut.A01166, Migut.A01170, Migut.A01177, Migut.A01182, Migut.A01183, Migut.A01184, Migut.A01185, Migut.A01189, Migut.A01191, Migut.A01193, Migut.A01194, Migut.A01195, Migut.A01197, Migut.A01198, Migut.A01202, Migut.A01207, Migut.A01210, Migut.A01211, Migut.A01213, Migut.A01214,
Migut.A01215, Migut.A01216, Migut.A01219, Migut.A01222, Migut.A01223, Migut.A01224, Migut.A01225, Migut.A01227, Migut.A01230, Migut.A01231, Migut.A01233, Migut.A01234, Migut.A01236, Migut.A01238, Migut.A01239, Migut.B00016, Migut.B00017, Migut.B00018, Migut.B00019, Migut.B00023, Migut.B00049, Migut.B00057, Migut.B00078, Migut.B00085, Migut.B00086,
Migut.B00100, Migut.B00107, Migut.B00108, Migut.B00124, Migut.B00125, Migut.B00139, Migut.B00175, Migut.B00178, Migut.B00183, Migut.B00207, Migut.B00208, Migut.B00226, Migut.B00233, Migut.B00242, Migut.B00255, Migut.B00264, Migut.B00268, Migut.B00280, Migut.B00306, Migut.B00307, Migut.B00313, Migut.B00327, Migut.B00335, Migut.B00336, Migut.B00338,
Migut.B00347, Migut.B00354, Migut.B00358, Migut.B00378, Migut.B00393, Migut.B00397, Migut.B00415, Migut.B00417, Migut.B00426, Migut.B00429, Migut.B00434, Migut.B00437, Migut.B00445, Migut.B00457, Migut.B00458, Migut.B00459, Migut.B00467, Migut.B00468, Migut.B00470, Migut.B00482, Migut.B00504, Migut.B00505, Migut.B00516, Migut.B00517, Migut.B00526,
Migut.B00533, Migut.B00548, Migut.B00556, Migut.B00576, Migut.B00586, Migut.B00590, Migut.B00591, Migut.B00595, Migut.B00641, Migut.B00648, Migut.B00649, Migut.B00655, Migut.B00659, Migut.B00669, Migut.B00704, Migut.B00714, Migut.B00716, Migut.B00719, Migut.B00724, Migut.B00731, Migut.B00745, Migut.B00749, Migut.B00755, Migut.B00761, Migut.B00763,
Migut.B00769, Migut.B00777, Migut.B00778, Migut.B00780, Migut.B00783, Migut.B00786, Migut.B00789, Migut.B00793, Migut.B00833, Migut.B00858, Migut.B00869, Migut.B00872, Migut.B00878, Migut.B00898, Migut.B00901, Migut.B00906, Migut.B00910, Migut.B00912, Migut.B00916, Migut.B00925, Migut.B00937, Migut.B00940, Migut.B00944, Migut.B00945, Migut.B00946,
Migut.B00961, Migut.B00963, Migut.B00964, Migut.B00978, Migut.B00996, Migut.B00997, Migut.B01006, Migut.B01011, Migut.B01018, Migut.B01030, Migut.B01046, Migut.B01047, Migut.B01049, Migut.B01061, Migut.B01064, Migut.B01066, Migut.B01068, Migut.B01081, Migut.B01096, Migut.B01105, Migut.B01106, Migut.B01107, Migut.B01108, Migut.B01110, Migut.B01138,
Migut.B01143, Migut.B01147, Migut.B01171, Migut.B01172, Migut.B01198, Migut.B01219, Migut.B01239, Migut.B01242, Migut.B01246, Migut.B01263, Migut.B01264, Migut.B01274, Migut.B01276, Migut.B01278, Migut.B01279, Migut.B01289, Migut.B01293, Migut.B01312, Migut.B01333, Migut.B01334, Migut.B01339, Migut.B01352, Migut.B01359, Migut.B01377, Migut.B01383,
Migut.B01396, Migut.B01399, Migut.B01404, Migut.B01417, Migut.B01444, Migut.B01456, Migut.B01466, Migut.B01484, Migut.B01496, Migut.B01523, Migut.B01533, Migut.B01571, Migut.B01582, Migut.B01593, Migut.B01596, Migut.B01605, Migut.B01608, Migut.B01614, Migut.B01623, Migut.B01624, Migut.B01631, Migut.B01641, Migut.B01650, Migut.B01672, Migut.B01679,
Migut.B01689, Migut.B01692, Migut.B01694, Migut.B01695, Migut.B01698, Migut.B01708, Migut.B01734, Migut.B01741, Migut.B01750, Migut.B01753, Migut.B01755, Migut.B01760, Migut.B01763, Migut.B01771, Migut.B01773, Migut.B01776, Migut.B01778, Migut.B01798, Migut.B01799, Migut.B01804, Migut.B01807, Migut.B01816, Migut.B01852, Migut.B01864, Migut.B01882,
Migut.B01890, Migut.B01916, Migut.B01923, Migut.C00006, Migut.C00015, Migut.C00041, Migut.C00044, Migut.C00055, Migut.C00064, Migut.C00077, Migut.C00079, Migut.C00097, Migut.C00098, Migut.C00099, Migut.C00100, Migut.C00101, Migut.C00102, Migut.C00103, Migut.C00104, Migut.C00105, Migut.C00106, Migut.C00107, Migut.C00108, Migut.C00109, Migut.C00110,
Migut.C00111, Migut.C00113, Migut.C00114, Migut.C00115, Migut.C00116, Migut.C00117, Migut.C00118, Migut.C00119, Migut.C00120, Migut.C00121, Migut.C00122, Migut.C00123, Migut.C00124, Migut.C00125, Migut.C00126, Migut.C00127, Migut.C00128, Migut.C00129, Migut.C00130, Migut.C00150, Migut.C00153, Migut.C00154, Migut.C00157, Migut.C00164, Migut.C00172,
Migut.C00174, Migut.C00186, Migut.C00204, Migut.C00216, Migut.C00220, Migut.C00229, Migut.C00242, Migut.C00243, Migut.C00244, Migut.C00245, Migut.C00246, Migut.C00247, Migut.C00248, Migut.C00249, Migut.C00250, Migut.C00251, Migut.C00252, Migut.C00253, Migut.C00254, Migut.C00255, Migut.C00256, Migut.C00257, Migut.C00258, Migut.C00259, Migut.C00260,
Migut.C00300, Migut.C00301, Migut.C00304, Migut.C00307, Migut.C00309, Migut.C00318, Migut.C00319, Migut.C00329, Migut.C00336, Migut.C00345, Migut.C00361, Migut.C00363, Migut.C00381, Migut.C00401, Migut.C00406, Migut.C00407, Migut.C00414, Migut.C00417, Migut.C00423, Migut.C00427, Migut.C00447, Migut.C00465, Migut.C00478, Migut.C00483, Migut.C00489,
Migut.C00490, Migut.C00491, Migut.C00511, Migut.C00514, Migut.C00519, Migut.C00523, Migut.C00524, Migut.C00527, Migut.C00530, Migut.C00532, Migut.C00537, Migut.C00550, Migut.C00579, Migut.C00586, Migut.C00611, Migut.C00625, Migut.C00635, Migut.C00636, Migut.C00648, Migut.C00651, Migut.C00657, Migut.C00661, Migut.C00664, Migut.C00665, Migut.C00675,
Migut.C00680, Migut.C00695, Migut.C00713, Migut.C00721, Migut.C00727, Migut.C00729, Migut.C00733, Migut.C00739, Migut.C00759, Migut.C00782, Migut.C00783, Migut.C00801, Migut.C00812, Migut.C00834, Migut.C00846, Migut.C00853, Migut.C00863, Migut.C00876, Migut.C00877, Migut.C00904, Migut.C00945, Migut.C00948, Migut.C00949, Migut.C00952, Migut.C00954,
Migut.C00996, Migut.C01001, Migut.C01007, Migut.C01025, Migut.C01038, Migut.C01055, Migut.C01058, Migut.C01070, Migut.C01075, Migut.C01081, Migut.C01088, Migut.C01095, Migut.C01100, Migut.C01105, Migut.C01144, Migut.C01145, Migut.C01156, Migut.C01160, Migut.C01173, Migut.C01182, Migut.C01216, Migut.C01227, Migut.C01228, Migut.C01248, Migut.C01262,
Migut.C01270, Migut.C01285, Migut.C01288, Migut.C01295, Migut.C01316, Migut.C01317, Migut.C01322, Migut.C01388, Migut.C01389, Migut.C01409, Migut.C01410, Migut.D00002, Migut.D00019, Migut.D00022, Migut.D00048, Migut.D00049, Migut.D00053, Migut.D00065, Migut.D00073, Migut.D00074, Migut.D00104, Migut.D00127, Migut.D00147, Migut.D00150, Migut.D00154,
Migut.D00181, Migut.D00182, Migut.D00188, Migut.D00194, Migut.D00261, Migut.D00286, Migut.D00288, Migut.D00294, Migut.D00303, Migut.D00310, Migut.D00313, Migut.D00316, Migut.D00348, Migut.D00350, Migut.D00365, Migut.D00377, Migut.D00399, Migut.D00400, Migut.D00422, Migut.D00439, Migut.D00440, Migut.D00451, Migut.D00462, Migut.D00478, Migut.D00501,
Migut.D00512, Migut.D00572, Migut.D00576, Migut.D00597, Migut.D00599, Migut.D00603, Migut.D00608, Migut.D00616, Migut.D00630, Migut.D00631, Migut.D00647, Migut.D00657, Migut.D00670, Migut.D00673, Migut.D00689, Migut.D00706, Migut.D00719, Migut.D00723, Migut.D00727, Migut.D00731, Migut.D00750, Migut.D00754, Migut.D00763, Migut.D00764, Migut.D00766,
Migut.D00772, Migut.D00780, Migut.D00784, Migut.D00787, Migut.D00798, Migut.D00807, Migut.D00809, Migut.D00812, Migut.D00815, Migut.D00830, Migut.D00846, Migut.D00861, Migut.D00868, Migut.D00874, Migut.D00877, Migut.D00881, Migut.D00884, Migut.D00895, Migut.D00896, Migut.D00905, Migut.D00908, Migut.D00927, Migut.D00937, Migut.D00968, Migut.D00974,
Migut.D00987, Migut.D01001, Migut.D01015, Migut.D01028, Migut.D01060, Migut.D01067, Migut.D01072, Migut.D01082, Migut.D01127, Migut.D01129, Migut.D01134, Migut.D01135, Migut.D01143, Migut.D01148, Migut.D01153, Migut.D01154, Migut.D01186, Migut.D01188, Migut.D01193, Migut.D01207, Migut.D01221, Migut.D01227, Migut.D01241, Migut.D01242, Migut.D01246,
Migut.D01257, Migut.D01261, Migut.D01293, Migut.D01294, Migut.D01305, Migut.D01309, Migut.D01322, Migut.D01437, Migut.D01441, Migut.D01445, Migut.D01447, Migut.D01489, Migut.D01490, Migut.D01516, Migut.D01527, Migut.D01549, Migut.D01552, Migut.D01562, Migut.D01577, Migut.D01589, Migut.D01607, Migut.D01638, Migut.D01648, Migut.D01652, Migut.D01657,
Migut.D01660, Migut.D01667, Migut.D01681, Migut.D01684, Migut.D01685, Migut.D01686, Migut.D01691, Migut.D01705, Migut.D01727, Migut.D01737, Migut.D01749, Migut.D01758, Migut.D01759, Migut.D01777, Migut.D01778, Migut.D01794, Migut.D01795, Migut.D01814, Migut.D01823, Migut.D01826, Migut.D01836, Migut.D01851, Migut.D01875, Migut.D01876, Migut.D01879,
Migut.D01890, Migut.D01893, Migut.D01897, Migut.D01907, Migut.D01920, Migut.D01926, Migut.D01934, Migut.D01937, Migut.D01946, Migut.D01952, Migut.D01983, Migut.D01985, Migut.D01988, Migut.D02001, Migut.D02008, Migut.D02009, Migut.D02018, Migut.D02023, Migut.D02054, Migut.D02055, Migut.D02058, Migut.D02098, Migut.D02110, Migut.D02121, Migut.D02124,
Migut.D02150, Migut.D02153, Migut.D02155, Migut.D02160, Migut.D02163, Migut.D02165, Migut.D02176, Migut.D02180, Migut.D02182, Migut.D02185, Migut.D02195, Migut.D02206, Migut.D02207, Migut.D02237, Migut.D02243, Migut.D02250, Migut.D02251, Migut.D02261, Migut.D02263, Migut.D02266, Migut.D02279, Migut.D02299, Migut.D02311, Migut.D02358, Migut.D02360,
Migut.D02365, Migut.D02404, Migut.D02406, Migut.D02408, Migut.D02416, Migut.D02427, Migut.D02441, Migut.D02457, Migut.D02471, Migut.D02490, Migut.D02513, Migut.D02522, Migut.D02525, Migut.D02538, Migut.D02539, Migut.D02546, Migut.D02568, Migut.D02573, Migut.D02578, Migut.D02591, Migut.E00001, Migut.E00006, Migut.E00011, Migut.E00026, Migut.E00038,
Migut.E00051, Migut.E00052, Migut.E00069, Migut.E00079, Migut.E00081, Migut.E00082, Migut.E00108, Migut.E00109, Migut.E00124, Migut.E00125, Migut.E00127, Migut.E00156, Migut.E00157, Migut.E00176, Migut.E00199, Migut.E00212, Migut.E00223, Migut.E00243, Migut.E00246, Migut.E00257, Migut.E00278, Migut.E00305, Migut.E00335, Migut.E00343, Migut.E00365,
Migut.E00379, Migut.E00411, Migut.E00413, Migut.E00424, Migut.E00426, Migut.E00427, Migut.E00428, Migut.E00462, Migut.E00466, Migut.E00486, Migut.E00499, Migut.E00506, Migut.E00511, Migut.E00515, Migut.E00518, Migut.E00536, Migut.E00537, Migut.E00550, Migut.E00563, Migut.E00568, Migut.E00573, Migut.E00583, Migut.E00589, Migut.E00590, Migut.E00596,
Migut.E00600, Migut.E00611, Migut.E00627, Migut.E00635, Migut.E00640, Migut.E00651, Migut.E00652, Migut.E00664, Migut.E00665, Migut.E00674, Migut.E00683, Migut.E00693, Migut.E00697, Migut.E00702, Migut.E00704, Migut.E00705, Migut.E00715, Migut.E00733, Migut.E00741, Migut.E00775, Migut.E00782, Migut.E00804, Migut.E00808, Migut.E00827, Migut.E00836,
Migut.E00858, Migut.E00862, Migut.E00871, Migut.E00878, Migut.E00891, Migut.E00905, Migut.E00908, Migut.E00911, Migut.E00913, Migut.E00922, Migut.E00934, Migut.E00949, Migut.E00958, Migut.E00964, Migut.E00965, Migut.E00967, Migut.E00977, Migut.E00998, Migut.E01012, Migut.E01021, Migut.E01042, Migut.E01058, Migut.E01064, Migut.E01074, Migut.E01086,
Migut.E01100, Migut.E01102, Migut.E01136, Migut.E01153, Migut.E01155, Migut.E01170, Migut.E01179, Migut.E01199, Migut.E01220, Migut.E01248, Migut.E01251, Migut.E01265, Migut.E01275, Migut.E01283, Migut.E01297, Migut.E01300, Migut.E01311, Migut.E01334, Migut.E01342, Migut.E01344, Migut.E01377, Migut.E01386, Migut.E01404, Migut.E01415, Migut.E01449,
Migut.E01459, Migut.E01506, Migut.E01520, Migut.E01523, Migut.E01525, Migut.E01530, Migut.E01531, Migut.E01533, Migut.E01536, Migut.E01541, Migut.E01542, Migut.E01555, Migut.E01565, Migut.E01578, Migut.E01590, Migut.E01593, Migut.E01599, Migut.E01607, Migut.E01615, Migut.E01618, Migut.E01619, Migut.E01630, Migut.E01636, Migut.E01647, Migut.E01660,
Migut.E01662, Migut.E01670, Migut.E01681, Migut.E01683, Migut.E01686, Migut.E01706, Migut.E01712, Migut.E01727, Migut.E01737, Migut.E01738, Migut.E01739, Migut.E01752, Migut.E01779, Migut.E01815, Migut.F00004, Migut.F00005, Migut.F00006, Migut.F00012, Migut.F00013, Migut.F00018, Migut.F00028, Migut.F00043, Migut.F00046, Migut.F00051, Migut.F00054,
Migut.F00087, Migut.F00090, Migut.F00120, Migut.F00210, Migut.F00248, Migut.F00269, Migut.F00289, Migut.F00293, Migut.F00330, Migut.F00332, Migut.F00347, Migut.F00349, Migut.F00352, Migut.F00353, Migut.F00358, Migut.F00364, Migut.F00374, Migut.F00405, Migut.F00407, Migut.F00412, Migut.F00413, Migut.F00436, Migut.F00450, Migut.F00453, Migut.F00462,
Migut.F00463, Migut.F00475, Migut.F00487, Migut.F00500, Migut.F00501, Migut.F00504, Migut.F00518, Migut.F00522, Migut.F00525, Migut.F00550, Migut.F00560, Migut.F00566, Migut.F00568, Migut.F00609, Migut.F00610, Migut.F00638, Migut.F00684, Migut.F00706, Migut.F00712, Migut.F00715, Migut.F00716, Migut.F00718, Migut.F00755, Migut.F00756, Migut.F00771,
Migut.F00777, Migut.F00784, Migut.F00791, Migut.F00796, Migut.F00800, Migut.F00810, Migut.F00814, Migut.F00824, Migut.F00827, Migut.F00843, Migut.F00851, Migut.F00860, Migut.F00871, Migut.F00877, Migut.F00885, Migut.F00892, Migut.F00902, Migut.F00903, Migut.F00905, Migut.F00912, Migut.F00913, Migut.F00926, Migut.F00927, Migut.F00935, Migut.F00938,
Migut.F00942, Migut.F00952, Migut.F00966, Migut.F00976, Migut.F00984, Migut.F01001, Migut.F01005, Migut.F01018, Migut.F01020, Migut.F01032, Migut.F01037, Migut.F01056, Migut.F01071, Migut.F01099, Migut.F01110, Migut.F01125, Migut.F01140, Migut.F01162, Migut.F01165, Migut.F01194, Migut.F01215, Migut.F01217, Migut.F01218, Migut.F01240, Migut.F01243,
Migut.F01248, Migut.F01277, Migut.F01278, Migut.F01280, Migut.F01281, Migut.F01286, Migut.F01289, Migut.F01290, Migut.F01293, Migut.F01296, Migut.F01297, Migut.F01312, Migut.F01316, Migut.F01321, Migut.F01368, Migut.F01377, Migut.F01383, Migut.F01393, Migut.F01408, Migut.F01416, Migut.F01417, Migut.F01418, Migut.F01425, Migut.F01440, Migut.F01459,
Migut.F01466, Migut.F01467, Migut.F01468, Migut.F01488, Migut.F01494, Migut.F01501, Migut.F01503, Migut.F01530, Migut.F01535, Migut.F01555, Migut.F01559, Migut.F01562, Migut.F01563, Migut.F01566, Migut.F01580, Migut.F01584, Migut.F01587, Migut.F01598, Migut.F01612, Migut.F01615, Migut.F01617, Migut.F01618, Migut.F01620, Migut.F01621, Migut.F01622,
Migut.F01623, Migut.F01634, Migut.F01638, Migut.F01660, Migut.F01668, Migut.F01712, Migut.F01718, Migut.F01731, Migut.F01755, Migut.F01778, Migut.F01793, Migut.F01796, Migut.F01803, Migut.F01805, Migut.F01806, Migut.F01807, Migut.F01808, Migut.F01833, Migut.F01840, Migut.F01847, Migut.F01848, Migut.F01872, Migut.F01882, Migut.F01888, Migut.F01894,
Migut.F01921, Migut.F01922, Migut.F01960, Migut.F01967, Migut.F01968, Migut.F01969, Migut.F01973, Migut.F02016, Migut.F02017, Migut.F02029, Migut.F02031, Migut.F02033, Migut.F02039, Migut.F02041, Migut.F02045, Migut.F02056, Migut.F02061, Migut.F02064, Migut.F02076, Migut.F02079, Migut.F02081, Migut.F02082, Migut.F02101, Migut.F02104, Migut.F02133,
Migut.F02137, Migut.G00003, Migut.G00005, Migut.G00009, Migut.G00022, Migut.G00026, Migut.G00029, Migut.G00032, Migut.G00044, Migut.G00050, Migut.G00052, Migut.G00054, Migut.G00056, Migut.G00064, Migut.G00086, Migut.G00116, Migut.G00138, Migut.G00154, Migut.G00157, Migut.G00161, Migut.G00201, Migut.G00234, Migut.G00240, Migut.G00264, Migut.G00273,
Migut.G00286, Migut.G00294, Migut.G00297, Migut.G00309, Migut.G00367, Migut.G00371, Migut.G00384, Migut.G00403, Migut.G00412, Migut.G00426, Migut.G00429, Migut.G00440, Migut.G00448, Migut.G00450, Migut.G00452, Migut.G00454, Migut.G00472, Migut.G00478, Migut.G00484, Migut.G00488, Migut.G00517, Migut.G00520, Migut.G00524, Migut.G00534, Migut.G00550,
Migut.G00551, Migut.G00554, Migut.G00561, Migut.G00566, Migut.G00569, Migut.G00575, Migut.G00577, Migut.G00580, Migut.G00587, Migut.G00605, Migut.G00618, Migut.G00622, Migut.G00626, Migut.G00683, Migut.G00717, Migut.G00722, Migut.G00728, Migut.G00735, Migut.G00737, Migut.G00738, Migut.G00739, Migut.G00750, Migut.G00758, Migut.G00782, Migut.G00790,
Migut.G00791, Migut.G00792, Migut.G00795, Migut.G00801, Migut.G00812, Migut.G00824, Migut.G00845, Migut.G00848, Migut.G00852, Migut.G00865, Migut.G00876, Migut.G00885, Migut.G00886, Migut.G00887, Migut.G00890, Migut.G00891, Migut.G00892, Migut.G00895, Migut.G00896, Migut.G00900, Migut.G00901, Migut.G00919, Migut.G00920, Migut.G00936, Migut.G00942,
Migut.G00975, Migut.G00976, Migut.G00981, Migut.G00982, Migut.G00984, Migut.G00999, Migut.G01002, Migut.G01038, Migut.G01043, Migut.G01064, Migut.G01068, Migut.G01073, Migut.G01078, Migut.G01109, Migut.G01112, Migut.G01116, Migut.G01127, Migut.G01135, Migut.G01137, Migut.G01143, Migut.G01145, Migut.G01148, Migut.G01159, Migut.G01183, Migut.G01197,
Migut.G01220, Migut.G01223, Migut.G01247, Migut.G01248, Migut.G01251, Migut.G01257, Migut.G01263, Migut.G01280, Migut.G01286, Migut.G01294, Migut.G01295, Migut.G01296, Migut.G01300, Migut.G01301, Migut.G01302, Migut.G01346, Migut.H00028, Migut.H00050, Migut.H00055, Migut.H00068, Migut.H00080, Migut.H00082, Migut.H00088, Migut.H00093, Migut.H00106,
Migut.H00108, Migut.H00113, Migut.H00117, Migut.H00130, Migut.H00131, Migut.H00135, Migut.H00140, Migut.H00150, Migut.H00162, Migut.H00166, Migut.H00179, Migut.H00189, Migut.H00207, Migut.H00211, Migut.H00224, Migut.H00226, Migut.H00229, Migut.H00245, Migut.H00248, Migut.H00257, Migut.H00263, Migut.H00266, Migut.H00267, Migut.H00277, Migut.H00280,
Migut.H00287, Migut.H00302, Migut.H00304, Migut.H00329, Migut.H00336, Migut.H00337, Migut.H00345, Migut.H00362, Migut.H00364, Migut.H00368, Migut.H00373, Migut.H00382, Migut.H00391, Migut.H00393, Migut.H00395, Migut.H00439, Migut.H00456, Migut.H00464, Migut.H00469, Migut.H00470, Migut.H00520, Migut.H00528, Migut.H00539, Migut.H00544, Migut.H00562,
Migut.H00563, Migut.H00567, Migut.H00568, Migut.H00576, Migut.H00579, Migut.H00589, Migut.H00598, Migut.H00643, Migut.H00644, Migut.H00645, Migut.H00650, Migut.H00669, Migut.H00686, Migut.H00688, Migut.H00690, Migut.H00701, Migut.H00712, Migut.H00738, Migut.H00745, Migut.H00754, Migut.H00757, Migut.H00760, Migut.H00769, Migut.H00778, Migut.H00797,
Migut.H00799, Migut.H00800, Migut.H00805, Migut.H00807, Migut.H00810, Migut.H00812, Migut.H00822, Migut.H00824, Migut.H00841, Migut.H00865, Migut.H00888, Migut.H00905, Migut.H00912, Migut.H00913, Migut.H00914, Migut.H00916, Migut.H00937, Migut.H00952, Migut.H00956, Migut.H00960, Migut.H00979, Migut.H00985, Migut.H00988, Migut.H00989, Migut.H00994,
Migut.H01004, Migut.H01010, Migut.H01011, Migut.H01036, Migut.H01043, Migut.H01048, Migut.H01061, Migut.H01071, Migut.H01072, Migut.H01090, Migut.H01098, Migut.H01101, Migut.H01113, Migut.H01131, Migut.H01134, Migut.H01135, Migut.H01150, Migut.H01153, Migut.H01155, Migut.H01157, Migut.H01159, Migut.H01161, Migut.H01174, Migut.H01179, Migut.H01186,
Migut.H01189, Migut.H01194, Migut.H01222, Migut.H01239, Migut.H01240, Migut.H01250, Migut.H01261, Migut.H01270, Migut.H01308, Migut.H01343, Migut.H01354, Migut.H01360, Migut.H01365, Migut.H01376, Migut.H01385, Migut.H01402, Migut.H01406, Migut.H01410, Migut.H01412, Migut.H01419, Migut.H01421, Migut.H01457, Migut.H01462, Migut.H01495, Migut.H01499

Regulon: Migut.A01161 targets
